EMBL GEMs Bdellovibrio exovorus JSS, a genome-scale metabolic model of Bdellovibrio exovorus JSS: subsystems with one or two reactions
The model file names no subsystems; reactions are grouped by the subsystem or pathway that their identifiers have in BiGG, VMH, KEGG or MetaCyc, so a group may be only a fragment of its pathway.

1. 3-oxoadipyl-CoA thiolase, EC 2.3.1.174
   CoA + 3-Oxoadipyl-CoA → Acetyl-CoA + Succinyl-CoA  (cytosol)
   Genes: WP_015469980.1 or WP_015470916.1
Subsystem: Benzoate degradation

1. Phosphoacetylglucosamine mutase, EC 5.4.2.3
   N-Acetyl-D-glucosamine 6-phosphate ⇌ N-Acetyl-D-glucosamine 1-phosphate  (cytosol)
Subsystem: Aminosugars metabolism

1. Adenylate kinase (d form)
   DAMP + DATP ⇌ 2 DADP  (cytosol)
   Genes: WP_015470597.1
Subsystem: Nucleotides

1. Phosphoribosylaminoimidazole carboxylase, EC 4.1.1.21
   5-amino-1-(5-phospho-D-ribosyl)imidazole + CO2 ⇌ 5-amino-1-(5-phospho-D-ribosyl)imidazole-4-carboxylate + H+  (cytosol)
   Genes: WP_015470338.1
Subsystem: IMP Biosynthesis

1. D-alanine transaminase, EC 2.6.1.21
   2-Oxoglutarate + D-Alanine ⇌ D-Glutamate + Pyruvate  (cytosol)
Subsystem: Stickland Reaction

1. Arginase, EC 3.5.3.1
   L-Arginine + H2O → Ornithine + Urea  (cytosol)
   Genes: WP_015470877.1
Subsystem: Urea cycle/amino group metabolism

1. Betaine-aldehyde dehydrogenase, EC 1.2.1.8
   Betaine aldehyde + H2O + NADP+ → Glycine betaine + 2 H+ + NADPH  (cytosol)
   Genes: WP_015470804.1
2. CHOLINE-SULFATASE-RXN, EC 3.1.6.6
   H2O + Choline sulfate → Choline + H+ + Sulfate  (cytosol)
Subsystem: Alternate Carbon and Nitrogen source, Amines and Polyamines Metabolism

1. Choline dehydrogenase, EC 1.1.1.1
   Choline + NAD+ → Betaine aldehyde + H+ + NADH  (cytosol)
   Genes: WP_015470900.1
Subsystem: Other Amino Acid Metabolism

1. Choline sulfate ABC transporter
   ATP [cytosol] + H2O [cytosol] + Choline sulfate [periplasm] → ADP [cytosol] + H+ [cytosol] + Phosphate [cytosol] + Choline sulfate [cytosol]
Subsystem: Transport, ABC system

1. Menaquinol oxidase  71 protons
   2 H+ [cytosol] + 0.5 O2 [cytosol] + Menaquinol 7 [cytosol] → H2O [cytosol] + 2 H+ [extracellular space] + Menaquinone 7 [cytosol]
2. NADH dehydrogenase  Menaquinone 7  no proton
   H+ + NADH + Menaquinone 7 → NAD+ + Menaquinol 7  (cytosol)
   Genes: WP_015470482.1
Subsystem: Membrane bioenergetics

1. DHORD3, EC 1.3.3.1
   (S)-Dihydroorotate + Menaquinone 6 ⇌ Orotate + Menaquinol 6  (cytosol)
   Genes: WP_015469384.1
Subsystem: UTP/CTP de novo Synthesis

1. Decaprenyl synthase, EC 2.5.1.91
   Farnesyl diphosphate + 7 Isopentenyl diphosphate → 7 Diphosphate + All trans Decaprenyl diphosphate  (cytosol)
   Genes: WP_015468842.1
2. Undecaprenyl-diphosphate synthase
   Isopentenyl diphosphate + All trans Decaprenyl diphosphate → Diphosphate + Undecaprenyl diphosphate  (cytosol)
   Genes: WP_015468842.1
Subsystem: Polyprenyl Metabolism

1. Formate dehydrogenase, EC 1.2.1.2
   Formate + NAD+ → CO2 + NADH  (cytosol)
   Genes: WP_015468758.1
Subsystem: Methane metabolism

1. Quinon:iron(III) oxidoreductase
   2 Fe3+ [extracellular space] + Ubiquinol [cytosol] → 2 Fe2+ [extracellular space] + 2 H+ [extracellular space] + Ubiquinone [cytosol]
2. NADH dehydrogenase
   3 H+ [cytosol] + NADH [cytosol] + Ubiquinone [cytosol] → NAD+ [cytosol] + 2 H+ [extracellular space] + Ubiquinol [cytosol]
   Genes: WP_015470653.1
Subsystem: Energy Metabolism

1. Galactose 1 phosphate uridylyltransferase, EC 2.7.7.64
   Alpha-D-Galactose 1-phosphate + H+ + UTP ⇌ Diphosphate + UDPgalactose  (cytosol)
Subsystem: Galactose metabolism

1. Glycine cleavage complex, EC 2.1.2.10
   5,6,7,8-Tetrahydrofolate + S Aminomethyldihydrolipoylprotein → 5,10-Methylenetetrahydrofolate + Ammonium + Dihydrolipolprotein  (cytosol)
   Genes: WP_015469371.1 or (WP_015469370.1 and WP_015469371.1)
Subsystem: One carbon pool by folate

1. Glutamine synthetase, EC 6.3.1.2
   ATP + L-Glutamate + Ammonium → ADP + L-Glutamine + H+ + Phosphate  (cytosol)
   Genes: WP_015470397.1
2. Glutamate dehydrogenase  NAD, EC 1.4.1.4
   L-Glutamate + H2O + NAD+ → 2-Oxoglutarate + H+ + NADH + Ammonium  (cytosol)
   Genes: WP_015469385.1
Subsystem: Glutamate metabolism

1. Glucan hydrolysis by beta-1,4- and beta-1,3 glucosidase
   5 H2O + Beta-1,3/1,4-glucan (Barley, n=6, Glc beta1->3,4 Glc) → 6 D-Glucose  (cytosol)
Subsystem: Glucan Metabolism

1. Glycolate oxidase, EC 1.1.3.15
   Glycolate + O2 → Glyoxylate + Hydrogen peroxide  (cytosol)
2. Glyoxylate dehydrogenase, EC 1.2.3.5
   Glyoxylate + H2O + O2 → H+ + Hydrogen peroxide + Oxalate  (cytosol)
   Genes: WP_015470207.1
Subsystem: Glyoxylate and dicarboxylate metabolism

1. D-Glyceraldehyde dehydrogenase, EC 1.2.1.3
   D-Glyceraldehyde + H2O + NAD+ → (R)-Glycerate + 2 H+ + NADH  (cytosol)
   Genes: WP_015470005.1
Subsystem: Glycerolipid metabolism

1. Gnnuc, EC 3.2.2.8
   Guanosine + H2O → Guanine + D-Ribose  (cytosol)
Subsystem: Purine metabolism

1. Glutathione peridoxase, EC 1.11.1.9
   2 Reduced glutathione + Hydrogen peroxide → Oxidized glutathione + 2 H2O  (cytosol)
   Genes: WP_015469268.1
Subsystem: Glutathione metabolism

1. HCO3 equilibration reaction, EC 4.2.1.1
   CO2 + H2O ⇌ H+ + Bicarbonate  (cytosol)
   Genes: WP_015469008.1 (can also be spontaneous)
Subsystem: Butanoate metabolism

1. Hydroxymethylglutaryl-CoA lyase, EC 4.1.3.4
   Hydroxymethylglutaryl CoA → Acetoacetate + Acetyl-CoA  (cytosol)
   Genes: WP_015470976.1
Subsystem: Terpenoid backbone biosynthesis

1. Isocitrate dehydrogenase (NAD), EC 1.1.1.41
   Isocitrate + NAD+ ⇌ 2-Oxoglutarate + CO2 + NADH  (cytosol)
   Genes: WP_015470359.1
Subsystem: Citrate cycle (TCA cycle)

1. Inositol catabolic reactions  lumped
   ATP + 2-Inosose → ADP + Dihydroxyacetone phosphate + 2 H+ + Malonate semialdehyde  (cytosol)
Subsystem: Carbohydrates and related molecules

1. Potassium transport out via proton antiport
   Potassium [cytosol] + H+ [extracellular space] → H+ [cytosol] + Potassium [extracellular space]
   Genes: WP_015468876.1 or WP_015468878.1 or WP_015468879.1 or WP_015468881.1 or WP_015468882.1 or WP_083860535.1
Subsystem: Channel-type facilitator

1. Mannose 1 phosphate guanylyltransferase, EC 2.7.7.13
   GTP + H+ + D-Mannose 1-phosphate → GDP-D-mannose + Diphosphate  (cytosol)
   Genes: WP_015468861.1
Subsystem: Fructose and mannose metabolism

1. Methylmalonate-semialdehyde dehydrogenase (propanol), EC 1.2.1.87
   CoA + NAD+ + Propanal ⇌ H+ + NADH + Propanoyl-CoA  (cytosol)
   Genes: WP_015470458.1
Subsystem: 1 2 Propanediol Catabolism

1. Methylmalonate-semialdehyde dehydrogenase (malonic semialdehyde), EC 1.2.1.27
   CoA + Malonate semialdehyde + NAD+ → Acetyl-CoA + CO2 + NADH  (cytosol)
   Genes: WP_015470458.1
Subsystem: Inositol Metabolism

1. Ammomnium proton dissociation
   H+ + Ammonia ⇌ Ammonium  (cytosol)
   Genes: none (spontaneous)
Subsystem: Other

1. Nucleoside-triphosphatase (ATP), EC 3.6.4.9
   ATP + H2O → ADP + H+ + Phosphate  (cytosol)
   Genes: WP_015470079.1 or WP_015470341.1
2. ATP maintenance requirement, EC 3.6.1.15, 3.6.1.3, 3.6.1.5
   ATP + H2O → ADP + H+ + Phosphate  (cytosol)
   Genes: none (spontaneous)
Subsystem: Biomass and maintenance functions

1. NTRARz
   Nitrate + Reduced thioredoxin → H2O + Nitrite + Oxidized thioredoxin  (cytosol)
   Genes: WP_015469660.1
Subsystem: Nitrite metabolism

1. PABB, EC 2.6.1.85
   Chorismate + Ammonium → 4-amino-4-deoxychorismate + H2O  (cytosol)
Subsystem: Folate biosynthesis

1. Pyruvate dehydrogenase (lipoamide), EC 1.2.4.1
   H+ + Pyruvate + Lipoamide → CO2 + S-Acetyldihydrolipoamide  (cytosol)
2. Pyruvate dehydrogenase (dihydrolipoamide) reversible, EC 2.3.1.12
   CoA + S-Acetyldihydrolipoamide ⇌ Acetyl-CoA + Dihydrolipoamide  (cytosol)
   Genes: WP_015469407.1
Subsystem: Gluconeogenesis

1. Propionyl-CoA carboxylase, EC 6.4.1.3
   ATP + Bicarbonate + Propanoyl-CoA → ADP + H+ + (S)-Methylmalonyl-CoA + Phosphate  (cytosol)
   Genes: WP_015471267.1 and WP_015471269.1
Subsystem: Propanoate metabolism

1. Polyphosphate kinase
   ATP + Diphosphate → ADP + Inorganic triphosphate  (cytosol)
   Genes: WP_015469517.1
Subsystem: Respiration

1. Serine-pyruvate aminotransferase, EC 2.6.1.51
   Pyruvate + L-Serine ⇌ L-Alanine + Hydroxypyruvate  (cytosol)
   Genes: WP_015470415.1
Subsystem: Alanine, aspartate and glutamate metabolism

1. Hydrogen peroxide reductase (thioredoxin), EC 1.11.1.16
   Hydrogen peroxide + Reduced thioredoxin → 2 H2O + Oxidized thioredoxin  (cytosol)
   Genes: (WP_015469684.1 and WP_015469779.1) or (WP_015469779.1 and WP_015470591.1)
Subsystem: Cofactor and Prosthetic Group Metabolism

1. L-threonine transport via ABC system
   ATP [cytosol] + H2O [cytosol] + L-Threonine [extracellular space] → ADP [cytosol] + H+ [cytosol] + Phosphate [cytosol] + L-Threonine [cytosol]
   Genes: WP_015470830.1 and WP_015470831.1 and WP_015470833.1 and WP_015470834.1 and WP_083860515.1
Subsystem: ATP-driven transport